Hypericibacter-adhaerens (paromita98/RECONSTRUCTION-OF-GENOME-SCALE-METABOLIC-MODEL): mycolyl-arabinogalactan-peptidoglycan complex biosynthesis
Organism: Hypericibacter adhaerens
3 reactions.

1. UDPglucose 4-epimerase, EC 5.1.3.2
   UDP-glucose ⇌ UDP-galactose  (cytosol)
   MetaNetX MNXR105057

2. UDP-N-acetyl-D-glucosamine 4-epimerase, EC 5.1.3.7
   UDP-N-acetylglucosamine ⇌ UDP-N-acetyl-D-galactosamine  (cytosol)
   KEGG R00418; MetaNetX MNXR105027

3. dTDPglucose 4-epimerase, EC 5.1.3.2
   dTDPglucose ⇌ dTDP-galactose  (cytosol)
   KEGG R02984; MetaNetX MNXR107867